Heme O biosynthesis in Qipengyuania oceanensis

Class: Porphyrin-containing compound metabolism. Proteins placed by automatic annotation (unreviewed entries).

Sub-pathway: heme O from protoheme
Step 1 of 1: heme o synthase (EC 2.5.1.141). Genes: ctaB (GRI48_11220, A0A844YIK9)
  heme b + (2E,6E)-farnesyl diphosphate + H2O = Fe(II)-heme o + diphosphate [RHEA:28070]
